# Lipopolysaccharide biosynthesis - Neisseria wadsworthii
KEGG pathway nwd00540
Organism: Neisseria wadsworthii (Prokaryotes > Bacteria > Betaproteobacteria > Neisseria)
Genes are placed on KEGG's reference pathway by orthology. The organism may not use every step.
Class: Metabolism > Glycan biosynthesis and metabolism

Lipopolysaccharide (LPS) is the major component of the outer membrane of Gram-negative bacteria consisting of three domains: a hydrophobic anchor called lipid A, a non-repeating core oligosaccharide (OS) and a repetitive glycan polymer called O-antigen or O-polysaccharide (O-PS). The enzymes for the biosynthesis of lipid A are well conserved among Gram-negative bacterial species. The core OS connecting lipid A with O-antigen is divided into inner and outer parts. Five core types, K-12 and R1-R4, are identified in Escherichia coli, with the common inner part composed of Kdo (ketodeoxyoctulosonic acid) and Hep (heptose) residues and the outer part made of various sugar residues. O-antigen is the most variable part used for serotyping of pathogenic Escherichia coli, where about 170 types are known. All three domains are involved in toxicity, pathogenicity, antimicrobial resistance and other activities.

KDO2-lipid A biosynthesis, Raetz pathway, LpxL-LpxM type (module M00060, partly present)
Step 1: UDP-N-acetyl-alpha-D-glucosamine => UDP-3-O-(3-hydroxytetradecanoyl)-N-acetylglucosamine. (3R)-3-Hydroxytetradecanoyl-[acyl-carrier protein] + UDP-N-acetyl-alpha-D-glucosamine <=> Acyl-carrier protein + UDP-3-O-(3-hydroxytetradecanoyl)-N-acetylglucosamine (R04567, EC 2.3.1.129). Catalysed by UDP-N-acetylglucosamine acyltransferase: lpxA (H3L96_01400).
Step 2: UDP-3-O-(3-hydroxytetradecanoyl)-N-acetylglucosamine => UDP-3-O-(3-hydroxytetradecanoyl)-D-glucosamine. UDP-3-O-(3-hydroxytetradecanoyl)-N-acetylglucosamine + H2O <=> UDP-3-O-(3-hydroxytetradecanoyl)-D-glucosamine + Acetate (R04587, EC 3.5.1.108). Catalysed by UDP-3-O-[3-hydroxymyristoyl] N-acetylglucosamine deacetylase: H3L96_03050.
Step 3: UDP-3-O-(3-hydroxytetradecanoyl)-D-glucosamine => UDP-2,3-bis(3-hydroxytetradecanoyl)glucosamine. UDP-3-O-(3-hydroxytetradecanoyl)-D-glucosamine + (3R)-3-Hydroxytetradecanoyl-[acyl-carrier protein] <=> UDP-2,3-bis(3-hydroxytetradecanoyl)glucosamine + Acyl-carrier protein (R04550, EC 2.3.1.191). Catalysed by UDP-3-O-[3-hydroxymyristoyl] glucosamine N-acyltransferase: lpxD (H3L96_01390).
Step 4: UDP-2,3-bis(3-hydroxytetradecanoyl)glucosamine => Lipid X. UDP-2,3-bis(3-hydroxytetradecanoyl)glucosamine + H2O <=> UMP + Lipid X (R04549, EC 3.6.1.54). Catalysed by UDP-2,3-diacylglucosamine hydrolase: H3L96_02370.
Step 5: UDP-2,3-bis(3-hydroxytetradecanoyl)glucosamine + Lipid X => Lipid A disaccharide. UDP-2,3-bis(3-hydroxytetradecanoyl)glucosamine + Lipid X <=> UDP + Lipid A disaccharide (R04606, EC 2.4.1.182). Catalysed by lipid-A-disaccharide synthase: lpxB (H3L96_01410).
Step 6: Lipid A disaccharide => 2,3,2'3'-Tetrakis(3-hydroxytetradecanoyl)-D-glucosaminyl-1,6-beta-D-glucosamine 1,4'-bisphosphate. ATP + Lipid A disaccharide <=> ADP + 2,3,2'3'-Tetrakis(3-hydroxytetradecanoyl)-D-glucosaminyl-1,6-beta-D-glucosamine 1,4'-bisphosphate (R04657, EC 2.7.1.130). Catalysed by tetraacyldisaccharide 4'-kinase: H3L96_08665.
Step 7: 2,3,2'3'-Tetrakis(3-hydroxytetradecanoyl)-D-glucosaminyl-1,6-beta-D-glucosamine 1,4'-bisphosphate => 3-Deoxy-D-manno-octulosonyl-lipid IV(A). 2,3,2'3'-Tetrakis(3-hydroxytetradecanoyl)-D-glucosaminyl-1,6-beta-D-glucosamine 1,4'-bisphosphate + CMP-3-deoxy-D-manno-octulosonate <=> 3-Deoxy-D-manno-octulosonyl-lipid IV(A) + CMP (R04658, EC 2.4.99.12). Catalysed by 3-deoxy-D-manno-octulosonic-acid transferase: waaA (H3L96_05070).
Step 8: 3-Deoxy-D-manno-octulosonyl-lipid IV(A) => KDO2-lipid IVA. 3-Deoxy-D-manno-octulosonyl-lipid IV(A) + CMP-3-deoxy-D-manno-octulosonate <=> KDO2-lipid IVA + CMP (R05074, EC 2.4.99.13). Catalysed by 3-deoxy-D-manno-octulosonic-acid transferase: waaA.
Step 9: KDO2-lipid IVA => Lauroyl-KDO2-lipid IV(A). Dodecanoyl-[acyl-carrier protein] + KDO2-lipid IVA <=> Lauroyl-KDO2-lipid IV(A) + Acyl-carrier protein (R05146, EC 2.3.1.241). Catalysed by Kdo2-lipid IVA lauroyltransferase/acyltransferase: H3L96_01280.
Step 10: Lauroyl-KDO2-lipid IV(A) => KDO2-lipid A. Reaction R05075. No gene is listed for this step.

Further reactions
Octadecanoyl-[acyl-carrier protein] + H. pylori KDO2-lipid IVA <=> Stearoyl-KDO2-lipid IVA + Acyl-carrier protein (R12193, EC 2.3.1.-). Catalysed by Kdo2-lipid IVA lauroyltransferase/acyltransferase: H3L96_01280.
3-Deoxy-D-manno-octulosonyl-lipid IV(A) + CMP-3-deoxy-D-manno-octulosonate <=> Di[3-deoxy-D-manno-octulosonyl]-lipid IV(A) + CMP (R06285, EC 2.4.99.13). Catalysed by 3-deoxy-D-manno-octulosonic-acid transferase: waaA.

Other genes on the map
H3L96_01005: lipid
waaC (H3L96_03110): lipopolysaccharide heptosyltransferase I [K02841; EC 2.4.99.23]
waaF (H3L96_06610): lipopolysaccharide heptosyltransferase II [K02843; EC 2.4.99.24]
rfaQ (H3L96_01125): putative lipopolysaccharide heptosyltransferase III [K02849; EC 2.4.99.25]
